Synthesis of ceramides and 1-deoxyceramides
Organism: Sus scrofa. WikiPathways WP5194.
This pathway was inferred from Homo sapiens pathway WP5194.gpml (WP5194_r134708) with a 90.0% conversion rate.
Classified as: ceramide signaling pathway; lacto-series glycosphingolipid metabolic pathway; animal cell; sphingolipid biosynthetic pathway

Synthesis of ceramides and 1-deoxyceramides from serine and alanine, respectively, including the synthesis of complex glycosphingolipids in humans. Multiple complex sphingolipid synthesis reactions were added to improve pathway versatility. 1-Deoxyceramide synthesis shows many similarities with ceramide synthesis but has much less documentation, hence this comprehensive figure.

Interactions:
- Alanine is converted to 1-Deoxy-3-ketosphinganine (catalysed by SPTLC1; bound by Palmitoyl-CoA)
- 1-Deoxy-3-ketosphinganine is converted to 1-deoxysphinganine (catalysed by KDSR)
- 1-deoxysphinganine is converted to 1-Deoxydihydroceramide (catalysed by (CERS4, CERS1, CERS2, CERS3, CERS5, CERS6, [Serine metabolism]))
- 1-Deoxydihydroceramide is converted to 1-deoxysphinganine (catalysed by ASAH1)
- 1-Deoxydihydroceramide is converted to 1-Deoxyceramide (catalysed by DES)
- 1-Deoxyceramide is converted to 1-Deoxysphingosine (catalysed by (CERS4, CERS1, CERS2, CERS3, CERS5, CERS6))
- 1-Deoxysphingosine is converted to 1-Deoxyceramide (catalysed by ASAH1)
- Serine is converted to 3-Ketosphinganine (catalysed by SPTLC1; bound by Palmitoyl-CoA)
- 3-Ketosphinganine is converted to Sphinganine (catalysed by KDSR)
- Sphinganine is converted to Dihydroceramide (catalysed by (CERS4, CERS1, CERS2, CERS3, CERS5, CERS6, [Serine metabolism]))
- Dihydroceramide is converted to Sphinganine (catalysed by ASAH1)
- Dihydroceramide is converted to Ceramide (catalysed by DES)
- Ceramide is converted to Glucosylceramide (catalysed by UGCG)
- Ceramide is converted to Sphingomyelin (catalysed by (SGMS2, SGMS1))
- Ceramide is converted to 1-O-acyl-ceramide (catalysed by DGAT1)
- Ceramide is converted to Sphingosine (catalysed by (CERS4, CERS1, CERS2, CERS3, CERS5, CERS6))
- Ceramide is converted to CerP(d18:1/16:0) (catalysed by CERK)
- Ceramide is converted to Galactosylceramide (catalysed by UGT8)
- Glucosylceramide is converted to Lactosylceramide (catalysed by B4GALT1)
- Lactosylceramide is converted to Lc3Cer (catalysed by B3GNT5)
- Lactosylceramide is converted to Isogloboside iGb3Cer (catalysed by A3GALT2)
- Lactosylceramide is converted to GA2 (catalysed by B4GALNT1)
- Lactosylceramide is converted to Globoside Gb3Cer (catalysed by A4GALT)
- Sphingosine is converted to Ceramide (catalysed by ASAH1)
- Sphingosine is converted to Sphingosine-1-phosphate (catalysed by S1P)
- Sphingosine-1-phosphate is converted to Sphingosine (catalysed by SPHK1)
- Sphingosine-1-phosphate cleaves Phosphoethanolamine (catalysed by S1P lyase; this step cleaves Hexadecenal)
- Galactosylceramide cleaves Sulphatide (this step cleaves Ganglioside GM4)

Also drawn, without a connecting line: CERS1; CERS2; CERS3; CERS5; CERS4; CERS6; SGMS1; SGMS2

Genes and proteins (22): CERS4, UGT8, UGCG, B3GNT5, KDSR, SPTLC1, DGAT1, B4GALNT1, CERK, ASAH1, A4GALT, CERS1, A3GALT2, SGMS2, CERS2, SPHK1, SGMS1, CERS3, DES, B4GALT1, CERS5, CERS6

Metabolites: Alanine (CHEBI:16449), Ceramide (CHEBI:52639), Sphingosine-1-phosphate (CHEBI:37550), 3-Ketosphinganine (CHEBI:17862), Hexadecenal (HMDB0060482), Serine (CHEBI:17822), Lc3Cer (HMDB0062485), 1-O-acyl-ceramide (CHEBI:133444), Phosphoethanolamine (CHEBI:17553), GA2 (CHEBI:36774), CerP(d18:1/16:0) (CHEBI:72963), Ganglioside GM4 (CHEBI:27499), Sulphatide (CHEBI:18318), Sphinganine (HMDB0000269), Sphingosine (HMDB0000252), Dihydroceramide (HMDB0006752), Galactosylceramide (CHEBI:18390), Lactosylceramide (CHEBI:134507), Globoside Gb3Cer (CHEBI:88154), S1P (CHEBI:37550), Sphingomyelin (CHEBI:62490), Palmitoyl-CoA (CHEBI:15525), Glucosylceramide (CHEBI:18368), Isogloboside iGb3Cer (CHEBI:140817), 1-Deoxyceramide (CHEBI:52639), 1-Deoxy-3-ketosphinganine (CHEBI:17862), 1-deoxysphinganine (CHEBI:67109), 1-Deoxysphingosine (HMDB0000252), 1-Deoxydihydroceramide (HMDB0006752)

Linked pathways: Sphingolipid metabolism overview; Sphingolipid pathway; Serine metabolism
Notes on components:
- DGAT1: Uncertain, source material did not specify what protein isoform is responsible for this reaction.
Literature for components:
- UGT8: PMID 29602400
- GA2: PMID 29602400
- CerP(d18:1/16:0): PMID 29602400
- KDSR: PMID 33630410
- SPTLC1: PMID 33630410
- DGAT1: PMID 29602400
- CERK: PMID 29602400
- ASAH1: PMID 33630410
- S1P: PMID 33630410
- DES: PMID 33630410
- 1-Deoxyceramide: PMID 33630410
- 1-Deoxy-3-ketosphinganine: PMID 33630410
- 1-Deoxysphingosine: PMID 33630410
- 1-Deoxydihydroceramide: PMID 33630410
- B4GALT1: PMID 33673027
References:
- Shayman JA . PMID 29602400
- Chatterjee S et al. (2021) Convergence: Lactosylceramide-Centric Signaling Pathways Induce Inflammation, Oxidative Stress, and Other Phenotypic Outcomes. Int J Mol Sci. PMID 33673027
- Sen P et al. (2021) 1-Deoxyceramides - Key players in lipotoxicity and progression to type 2 diabetes? Acta Physiol (Oxf). PMID 33630410